Regulon: orange1.1g019668m.g targets (part 3 of 4)
Species: Citrus sinensis
Database: PlantRegMap
Method: promoter scan with the factor's binding motif, no further support

Genes with the motif in their promoter, continued:
orange1.1g028208m.g, orange1.1g028217m.g, orange1.1g028220m.g, orange1.1g028221m.g, orange1.1g028238m.g, orange1.1g028242m.g, orange1.1g028252m.g, orange1.1g028259m.g, orange1.1g028276m.g, orange1.1g028292m.g, orange1.1g028305m.g, orange1.1g028315m.g, orange1.1g028344m.g, orange1.1g028353m.g, orange1.1g028358m.g, orange1.1g028362m.g, orange1.1g028392m.g, orange1.1g028405m.g, orange1.1g028409m.g, orange1.1g028432m.g, orange1.1g028434m.g, orange1.1g028465m.g, orange1.1g028480m.g, orange1.1g028481m.g, orange1.1g028483m.g,
orange1.1g028487m.g, orange1.1g028495m.g, orange1.1g028499m.g, orange1.1g028503m.g, orange1.1g028527m.g, orange1.1g028532m.g, orange1.1g028549m.g, orange1.1g028554m.g, orange1.1g028564m.g, orange1.1g028574m.g, orange1.1g028617m.g, orange1.1g028624m.g, orange1.1g028635m.g, orange1.1g028647m.g, orange1.1g028654m.g, orange1.1g028657m.g, orange1.1g028661m.g, orange1.1g028671m.g, orange1.1g028699m.g, orange1.1g028709m.g, orange1.1g028710m.g, orange1.1g028712m.g, orange1.1g028728m.g, orange1.1g028737m.g, orange1.1g028751m.g,
orange1.1g028757m.g, orange1.1g028766m.g, orange1.1g028776m.g, orange1.1g028780m.g, orange1.1g028788m.g, orange1.1g028801m.g, orange1.1g028810m.g, orange1.1g028816m.g, orange1.1g028829m.g, orange1.1g028835m.g, orange1.1g028847m.g, orange1.1g028860m.g, orange1.1g028875m.g, orange1.1g028910m.g, orange1.1g028921m.g, orange1.1g028924m.g, orange1.1g028926m.g, orange1.1g028931m.g, orange1.1g028955m.g, orange1.1g028993m.g, orange1.1g028997m.g, orange1.1g028998m.g, orange1.1g029015m.g, orange1.1g029019m.g, orange1.1g029037m.g,
orange1.1g029046m.g, orange1.1g029067m.g, orange1.1g029090m.g, orange1.1g029093m.g, orange1.1g029107m.g, orange1.1g029135m.g, orange1.1g029143m.g, orange1.1g029148m.g, orange1.1g029174m.g, orange1.1g029184m.g, orange1.1g029195m.g, orange1.1g029197m.g, orange1.1g029205m.g, orange1.1g029220m.g, orange1.1g029230m.g, orange1.1g029237m.g, orange1.1g029256m.g, orange1.1g029278m.g, orange1.1g029294m.g, orange1.1g029304m.g, orange1.1g029344m.g, orange1.1g029361m.g, orange1.1g029369m.g, orange1.1g029378m.g, orange1.1g029380m.g,
orange1.1g029389m.g, orange1.1g029394m.g, orange1.1g029405m.g, orange1.1g029406m.g, orange1.1g029412m.g, orange1.1g029417m.g, orange1.1g029437m.g, orange1.1g029439m.g, orange1.1g029447m.g, orange1.1g029448m.g, orange1.1g029456m.g, orange1.1g029463m.g, orange1.1g029470m.g, orange1.1g029471m.g, orange1.1g029480m.g, orange1.1g029490m.g, orange1.1g029494m.g, orange1.1g029496m.g, orange1.1g029499m.g, orange1.1g029502m.g, orange1.1g029509m.g, orange1.1g029521m.g, orange1.1g029524m.g, orange1.1g029538m.g, orange1.1g029545m.g,
orange1.1g029559m.g, orange1.1g029564m.g, orange1.1g029573m.g, orange1.1g029576m.g, orange1.1g029577m.g, orange1.1g029582m.g, orange1.1g029608m.g, orange1.1g029617m.g, orange1.1g029627m.g, orange1.1g029629m.g, orange1.1g029633m.g, orange1.1g029634m.g, orange1.1g029635m.g, orange1.1g029650m.g, orange1.1g029655m.g, orange1.1g029673m.g, orange1.1g029696m.g, orange1.1g029703m.g, orange1.1g029717m.g, orange1.1g029721m.g, orange1.1g029752m.g, orange1.1g029773m.g, orange1.1g029778m.g, orange1.1g029795m.g, orange1.1g029808m.g,
orange1.1g029809m.g, orange1.1g029818m.g, orange1.1g029862m.g, orange1.1g029869m.g, orange1.1g029885m.g, orange1.1g029890m.g, orange1.1g029900m.g, orange1.1g029930m.g, orange1.1g029942m.g, orange1.1g029952m.g, orange1.1g029954m.g, orange1.1g030000m.g, orange1.1g030029m.g, orange1.1g030030m.g, orange1.1g030032m.g, orange1.1g030037m.g, orange1.1g030047m.g, orange1.1g030050m.g, orange1.1g030069m.g, orange1.1g030085m.g, orange1.1g030088m.g, orange1.1g030118m.g, orange1.1g030119m.g, orange1.1g030147m.g, orange1.1g030149m.g,
orange1.1g030165m.g, orange1.1g030181m.g, orange1.1g030190m.g, orange1.1g030208m.g, orange1.1g030226m.g, orange1.1g030244m.g, orange1.1g030247m.g, orange1.1g030248m.g, orange1.1g030270m.g, orange1.1g030276m.g, orange1.1g030289m.g, orange1.1g030296m.g, orange1.1g030304m.g, orange1.1g030306m.g, orange1.1g030333m.g, orange1.1g030344m.g, orange1.1g030350m.g, orange1.1g030351m.g, orange1.1g030353m.g, orange1.1g030356m.g, orange1.1g030361m.g, orange1.1g030371m.g, orange1.1g030384m.g, orange1.1g030404m.g, orange1.1g030415m.g,
orange1.1g030437m.g, orange1.1g030441m.g, orange1.1g030453m.g, orange1.1g030472m.g, orange1.1g030480m.g, orange1.1g030497m.g, orange1.1g030500m.g, orange1.1g030521m.g, orange1.1g030533m.g, orange1.1g030572m.g, orange1.1g030576m.g, orange1.1g030584m.g, orange1.1g030594m.g, orange1.1g030613m.g, orange1.1g030629m.g, orange1.1g030631m.g, orange1.1g030638m.g, orange1.1g030640m.g, orange1.1g030642m.g, orange1.1g030647m.g, orange1.1g030658m.g, orange1.1g030659m.g, orange1.1g030667m.g, orange1.1g030684m.g, orange1.1g030706m.g,
orange1.1g030713m.g, orange1.1g030717m.g, orange1.1g030720m.g, orange1.1g030727m.g, orange1.1g030745m.g, orange1.1g030768m.g, orange1.1g030771m.g, orange1.1g030784m.g, orange1.1g030786m.g, orange1.1g030845m.g, orange1.1g030847m.g, orange1.1g030851m.g, orange1.1g030852m.g, orange1.1g030875m.g, orange1.1g030881m.g, orange1.1g030884m.g, orange1.1g030890m.g, orange1.1g030892m.g, orange1.1g030894m.g, orange1.1g030907m.g, orange1.1g030909m.g, orange1.1g030919m.g, orange1.1g030922m.g, orange1.1g030924m.g, orange1.1g030926m.g,
orange1.1g030930m.g, orange1.1g030933m.g, orange1.1g030938m.g, orange1.1g030939m.g, orange1.1g030949m.g, orange1.1g030951m.g, orange1.1g030967m.g, orange1.1g030969m.g, orange1.1g030975m.g, orange1.1g030983m.g, orange1.1g031007m.g, orange1.1g031018m.g, orange1.1g031034m.g, orange1.1g031049m.g, orange1.1g031074m.g, orange1.1g031086m.g, orange1.1g031095m.g, orange1.1g031109m.g, orange1.1g031111m.g, orange1.1g031118m.g, orange1.1g031128m.g, orange1.1g031131m.g, orange1.1g031144m.g, orange1.1g031151m.g, orange1.1g031154m.g,
orange1.1g031181m.g, orange1.1g031195m.g, orange1.1g031205m.g, orange1.1g031209m.g, orange1.1g031211m.g, orange1.1g031226m.g, orange1.1g031239m.g, orange1.1g031252m.g, orange1.1g031260m.g, orange1.1g031261m.g, orange1.1g031291m.g, orange1.1g031324m.g, orange1.1g031347m.g, orange1.1g031348m.g, orange1.1g031351m.g, orange1.1g031366m.g, orange1.1g031368m.g, orange1.1g031382m.g, orange1.1g031417m.g, orange1.1g031418m.g, orange1.1g031420m.g, orange1.1g031443m.g, orange1.1g031444m.g, orange1.1g031445m.g, orange1.1g031462m.g,
orange1.1g031476m.g, orange1.1g031483m.g, orange1.1g031493m.g, orange1.1g031497m.g, orange1.1g031498m.g, orange1.1g031502m.g, orange1.1g031507m.g, orange1.1g031517m.g, orange1.1g031551m.g, orange1.1g031572m.g, orange1.1g031588m.g, orange1.1g031612m.g, orange1.1g031616m.g, orange1.1g031654m.g, orange1.1g031655m.g, orange1.1g031657m.g, orange1.1g031666m.g, orange1.1g031669m.g, orange1.1g031680m.g, orange1.1g031700m.g, orange1.1g031731m.g, orange1.1g031741m.g, orange1.1g031755m.g, orange1.1g031766m.g, orange1.1g031773m.g,
orange1.1g031786m.g, orange1.1g031789m.g, orange1.1g031795m.g, orange1.1g031798m.g, orange1.1g031799m.g, orange1.1g031804m.g, orange1.1g031812m.g, orange1.1g031819m.g, orange1.1g031825m.g, orange1.1g031837m.g, orange1.1g031849m.g, orange1.1g031862m.g, orange1.1g031876m.g, orange1.1g031878m.g, orange1.1g031880m.g, orange1.1g031898m.g, orange1.1g031903m.g, orange1.1g031906m.g, orange1.1g031907m.g, orange1.1g031931m.g, orange1.1g031936m.g, orange1.1g031941m.g, orange1.1g031948m.g, orange1.1g031951m.g, orange1.1g031963m.g,
orange1.1g031977m.g, orange1.1g031981m.g, orange1.1g031985m.g, orange1.1g031987m.g, orange1.1g032005m.g, orange1.1g032010m.g, orange1.1g032017m.g, orange1.1g032019m.g, orange1.1g032032m.g, orange1.1g032035m.g, orange1.1g032045m.g, orange1.1g032059m.g, orange1.1g032067m.g, orange1.1g032072m.g, orange1.1g032100m.g, orange1.1g032113m.g, orange1.1g032123m.g, orange1.1g032147m.g, orange1.1g032151m.g, orange1.1g032169m.g, orange1.1g032187m.g, orange1.1g032188m.g, orange1.1g032196m.g, orange1.1g032197m.g, orange1.1g032228m.g,
orange1.1g032249m.g, orange1.1g032253m.g, orange1.1g032263m.g, orange1.1g032267m.g, orange1.1g032270m.g, orange1.1g032279m.g, orange1.1g032280m.g, orange1.1g032298m.g, orange1.1g032308m.g, orange1.1g032318m.g, orange1.1g032319m.g, orange1.1g032330m.g, orange1.1g032342m.g, orange1.1g032358m.g, orange1.1g032368m.g, orange1.1g032371m.g, orange1.1g032385m.g, orange1.1g032422m.g, orange1.1g032432m.g, orange1.1g032433m.g, orange1.1g032443m.g, orange1.1g032447m.g, orange1.1g032469m.g, orange1.1g032471m.g, orange1.1g032481m.g,
orange1.1g032503m.g, orange1.1g032523m.g, orange1.1g032525m.g, orange1.1g032533m.g, orange1.1g032540m.g, orange1.1g032545m.g, orange1.1g032550m.g, orange1.1g032551m.g, orange1.1g032594m.g, orange1.1g032596m.g, orange1.1g032601m.g, orange1.1g032610m.g, orange1.1g032617m.g, orange1.1g032632m.g, orange1.1g032654m.g, orange1.1g032674m.g, orange1.1g032677m.g, orange1.1g032678m.g, orange1.1g032683m.g, orange1.1g032685m.g, orange1.1g032697m.g, orange1.1g032701m.g, orange1.1g032702m.g, orange1.1g032717m.g, orange1.1g032744m.g,
orange1.1g032761m.g, orange1.1g032762m.g, orange1.1g032779m.g, orange1.1g032784m.g, orange1.1g032811m.g, orange1.1g032835m.g, orange1.1g032871m.g, orange1.1g032877m.g, orange1.1g032948m.g, orange1.1g032956m.g, orange1.1g032957m.g, orange1.1g032960m.g, orange1.1g032972m.g, orange1.1g032975m.g, orange1.1g032984m.g, orange1.1g032986m.g, orange1.1g033003m.g, orange1.1g033014m.g, orange1.1g033027m.g, orange1.1g033043m.g, orange1.1g033048m.g, orange1.1g033064m.g, orange1.1g033065m.g, orange1.1g033090m.g, orange1.1g033091m.g,
orange1.1g033095m.g, orange1.1g033096m.g, orange1.1g033106m.g, orange1.1g033125m.g, orange1.1g033128m.g, orange1.1g033130m.g, orange1.1g033162m.g, orange1.1g033169m.g, orange1.1g033175m.g, orange1.1g033189m.g, orange1.1g033196m.g, orange1.1g033198m.g, orange1.1g033207m.g, orange1.1g033245m.g, orange1.1g033249m.g, orange1.1g033258m.g, orange1.1g033261m.g, orange1.1g033263m.g, orange1.1g033264m.g, orange1.1g033265m.g, orange1.1g033268m.g, orange1.1g033277m.g, orange1.1g033301m.g, orange1.1g033307m.g, orange1.1g033324m.g,
orange1.1g033353m.g, orange1.1g033363m.g, orange1.1g033367m.g, orange1.1g033379m.g, orange1.1g033382m.g, orange1.1g033387m.g, orange1.1g033391m.g, orange1.1g033401m.g, orange1.1g033412m.g, orange1.1g033423m.g, orange1.1g033455m.g, orange1.1g033477m.g, orange1.1g033480m.g, orange1.1g033493m.g, orange1.1g033497m.g, orange1.1g033506m.g, orange1.1g033513m.g, orange1.1g033520m.g, orange1.1g033523m.g, orange1.1g033543m.g, orange1.1g033583m.g, orange1.1g033597m.g, orange1.1g033614m.g, orange1.1g033615m.g, orange1.1g033620m.g,
orange1.1g033626m.g, orange1.1g033628m.g, orange1.1g033638m.g, orange1.1g033645m.g, orange1.1g033649m.g, orange1.1g033657m.g, orange1.1g033666m.g, orange1.1g033676m.g, orange1.1g033678m.g, orange1.1g033684m.g, orange1.1g033687m.g, orange1.1g033689m.g, orange1.1g033690m.g, orange1.1g033700m.g, orange1.1g033715m.g, orange1.1g033717m.g, orange1.1g033721m.g, orange1.1g033725m.g, orange1.1g033730m.g, orange1.1g033738m.g, orange1.1g033750m.g, orange1.1g033758m.g, orange1.1g033764m.g, orange1.1g033771m.g, orange1.1g033782m.g,
orange1.1g033789m.g, orange1.1g033799m.g, orange1.1g033805m.g, orange1.1g033806m.g, orange1.1g033826m.g, orange1.1g033873m.g, orange1.1g033885m.g, orange1.1g033886m.g, orange1.1g033890m.g, orange1.1g033902m.g, orange1.1g033904m.g, orange1.1g033912m.g, orange1.1g033915m.g, orange1.1g033934m.g, orange1.1g033936m.g, orange1.1g033937m.g, orange1.1g033950m.g, orange1.1g033956m.g, orange1.1g033961m.g, orange1.1g033968m.g, orange1.1g033982m.g, orange1.1g034014m.g, orange1.1g034019m.g, orange1.1g034035m.g, orange1.1g034051m.g,
orange1.1g034055m.g, orange1.1g034057m.g, orange1.1g034078m.g, orange1.1g034086m.g, orange1.1g034123m.g, orange1.1g034131m.g, orange1.1g034141m.g, orange1.1g034145m.g, orange1.1g034148m.g, orange1.1g034187m.g, orange1.1g034193m.g, orange1.1g034203m.g, orange1.1g034212m.g, orange1.1g034213m.g, orange1.1g034219m.g, orange1.1g034220m.g, orange1.1g034223m.g, orange1.1g034230m.g, orange1.1g034239m.g, orange1.1g034243m.g, orange1.1g034245m.g, orange1.1g034246m.g, orange1.1g034247m.g, orange1.1g034265m.g, orange1.1g034278m.g,
orange1.1g034295m.g, orange1.1g034302m.g, orange1.1g034303m.g, orange1.1g034305m.g, orange1.1g034306m.g, orange1.1g034322m.g, orange1.1g034323m.g, orange1.1g034351m.g, orange1.1g034356m.g, orange1.1g034361m.g, orange1.1g034380m.g, orange1.1g034384m.g, orange1.1g034387m.g, orange1.1g034418m.g, orange1.1g034422m.g, orange1.1g034425m.g, orange1.1g034431m.g, orange1.1g034449m.g, orange1.1g034450m.g, orange1.1g034452m.g, orange1.1g034468m.g, orange1.1g034470m.g, orange1.1g034474m.g, orange1.1g034483m.g, orange1.1g034484m.g,
orange1.1g034497m.g, orange1.1g034519m.g, orange1.1g034524m.g, orange1.1g034550m.g, orange1.1g034554m.g, orange1.1g034573m.g, orange1.1g034588m.g, orange1.1g034591m.g, orange1.1g034597m.g, orange1.1g034603m.g, orange1.1g034612m.g, orange1.1g034623m.g, orange1.1g034628m.g, orange1.1g034631m.g, orange1.1g034640m.g, orange1.1g034641m.g, orange1.1g034659m.g, orange1.1g034661m.g, orange1.1g034666m.g, orange1.1g034675m.g, orange1.1g034690m.g, orange1.1g034692m.g, orange1.1g034693m.g, orange1.1g034695m.g, orange1.1g034709m.g,
orange1.1g034726m.g, orange1.1g034738m.g, orange1.1g034743m.g, orange1.1g034744m.g, orange1.1g034761m.g, orange1.1g034778m.g, orange1.1g034788m.g, orange1.1g034793m.g, orange1.1g034800m.g, orange1.1g034810m.g, orange1.1g034813m.g, orange1.1g034818m.g, orange1.1g034819m.g, orange1.1g034827m.g, orange1.1g034828m.g, orange1.1g034833m.g, orange1.1g034835m.g, orange1.1g034842m.g, orange1.1g034847m.g, orange1.1g034851m.g, orange1.1g034854m.g, orange1.1g034855m.g, orange1.1g034883m.g, orange1.1g034916m.g, orange1.1g034924m.g,
orange1.1g034932m.g, orange1.1g034938m.g, orange1.1g034939m.g, orange1.1g034944m.g, orange1.1g034951m.g, orange1.1g034953m.g, orange1.1g034957m.g, orange1.1g034961m.g, orange1.1g034966m.g, orange1.1g034970m.g, orange1.1g034997m.g, orange1.1g034998m.g, orange1.1g034999m.g, orange1.1g035000m.g, orange1.1g035008m.g, orange1.1g035034m.g, orange1.1g035040m.g, orange1.1g035047m.g, orange1.1g035051m.g, orange1.1g035055m.g, orange1.1g035065m.g, orange1.1g035092m.g, orange1.1g035095m.g, orange1.1g035114m.g, orange1.1g035122m.g,
orange1.1g035132m.g, orange1.1g035133m.g, orange1.1g035144m.g, orange1.1g035159m.g, orange1.1g035165m.g, orange1.1g035171m.g, orange1.1g035192m.g, orange1.1g035199m.g, orange1.1g035206m.g, orange1.1g035213m.g, orange1.1g035219m.g, orange1.1g035225m.g, orange1.1g035233m.g, orange1.1g035248m.g, orange1.1g035273m.g, orange1.1g035276m.g, orange1.1g035282m.g, orange1.1g035290m.g, orange1.1g035292m.g, orange1.1g035302m.g, orange1.1g035306m.g, orange1.1g035312m.g, orange1.1g035320m.g, orange1.1g035324m.g, orange1.1g035333m.g,
orange1.1g035346m.g, orange1.1g035348m.g, orange1.1g035353m.g, orange1.1g035362m.g, orange1.1g035368m.g, orange1.1g035373m.g, orange1.1g035384m.g, orange1.1g035387m.g, orange1.1g035399m.g, orange1.1g035406m.g, orange1.1g035408m.g, orange1.1g035430m.g, orange1.1g035434m.g, orange1.1g035440m.g, orange1.1g035443m.g, orange1.1g035446m.g, orange1.1g035451m.g, orange1.1g035452m.g, orange1.1g035460m.g, orange1.1g035503m.g, orange1.1g035516m.g, orange1.1g035520m.g, orange1.1g035521m.g, orange1.1g035523m.g, orange1.1g035528m.g,
orange1.1g035532m.g, orange1.1g035536m.g, orange1.1g035554m.g, orange1.1g035560m.g, orange1.1g035562m.g, orange1.1g035568m.g, orange1.1g035572m.g, orange1.1g035575m.g, orange1.1g035577m.g, orange1.1g035578m.g, orange1.1g035582m.g, orange1.1g035583m.g, orange1.1g035594m.g, orange1.1g035598m.g, orange1.1g035607m.g, orange1.1g035609m.g, orange1.1g035614m.g, orange1.1g035616m.g, orange1.1g035621m.g, orange1.1g035622m.g, orange1.1g035631m.g, orange1.1g035635m.g, orange1.1g035641m.g, orange1.1g035647m.g, orange1.1g035649m.g,
orange1.1g035666m.g, orange1.1g035670m.g, orange1.1g035671m.g, orange1.1g035673m.g, orange1.1g035692m.g, orange1.1g035694m.g, orange1.1g035699m.g, orange1.1g035702m.g, orange1.1g035707m.g, orange1.1g035714m.g, orange1.1g035721m.g, orange1.1g035739m.g, orange1.1g035740m.g, orange1.1g035748m.g, orange1.1g035753m.g, orange1.1g035756m.g, orange1.1g035760m.g, orange1.1g035773m.g, orange1.1g035774m.g, orange1.1g035775m.g, orange1.1g035783m.g, orange1.1g035786m.g, orange1.1g035787m.g, orange1.1g035800m.g, orange1.1g035818m.g,
orange1.1g035819m.g, orange1.1g035829m.g, orange1.1g035848m.g, orange1.1g035862m.g, orange1.1g035870m.g, orange1.1g035871m.g, orange1.1g035874m.g, orange1.1g035879m.g, orange1.1g035883m.g, orange1.1g035888m.g, orange1.1g035889m.g, orange1.1g035890m.g, orange1.1g035892m.g, orange1.1g035898m.g, orange1.1g035905m.g, orange1.1g035915m.g, orange1.1g035919m.g, orange1.1g035926m.g, orange1.1g035928m.g, orange1.1g035940m.g, orange1.1g035945m.g, orange1.1g035948m.g, orange1.1g035960m.g, orange1.1g035961m.g, orange1.1g035972m.g,
orange1.1g035973m.g, orange1.1g035978m.g, orange1.1g035984m.g, orange1.1g035988m.g, orange1.1g035992m.g, orange1.1g035998m.g, orange1.1g035999m.g, orange1.1g036003m.g, orange1.1g036008m.g, orange1.1g036024m.g, orange1.1g036030m.g, orange1.1g036042m.g, orange1.1g036043m.g, orange1.1g036056m.g, orange1.1g036058m.g, orange1.1g036064m.g, orange1.1g036091m.g, orange1.1g036096m.g, orange1.1g036103m.g, orange1.1g036107m.g, orange1.1g036133m.g, orange1.1g036134m.g, orange1.1g036145m.g, orange1.1g036150m.g, orange1.1g036153m.g,
orange1.1g036154m.g, orange1.1g036155m.g, orange1.1g036175m.g, orange1.1g036176m.g, orange1.1g036182m.g, orange1.1g036185m.g, orange1.1g036188m.g, orange1.1g036195m.g, orange1.1g036199m.g, orange1.1g036200m.g, orange1.1g036209m.g, orange1.1g036229m.g, orange1.1g036230m.g, orange1.1g036240m.g, orange1.1g036243m.g, orange1.1g036246m.g, orange1.1g036272m.g, orange1.1g036283m.g, orange1.1g036286m.g, orange1.1g036310m.g, orange1.1g036311m.g, orange1.1g036312m.g, orange1.1g036334m.g, orange1.1g036340m.g, orange1.1g036356m.g,
orange1.1g036371m.g, orange1.1g036376m.g, orange1.1g036382m.g, orange1.1g036387m.g, orange1.1g036398m.g, orange1.1g036407m.g, orange1.1g036409m.g, orange1.1g036413m.g, orange1.1g036420m.g, orange1.1g036424m.g, orange1.1g036426m.g, orange1.1g036428m.g, orange1.1g036445m.g, orange1.1g036449m.g, orange1.1g036462m.g, orange1.1g036465m.g, orange1.1g036470m.g, orange1.1g036471m.g, orange1.1g036476m.g, orange1.1g036481m.g, orange1.1g036495m.g, orange1.1g036502m.g, orange1.1g036534m.g, orange1.1g036537m.g, orange1.1g036550m.g,
orange1.1g036553m.g, orange1.1g036554m.g, orange1.1g036556m.g, orange1.1g036558m.g, orange1.1g036560m.g, orange1.1g036561m.g, orange1.1g036573m.g, orange1.1g036579m.g, orange1.1g036583m.g, orange1.1g036594m.g, orange1.1g036616m.g, orange1.1g036624m.g, orange1.1g036629m.g, orange1.1g036631m.g, orange1.1g036632m.g, orange1.1g036637m.g, orange1.1g036639m.g, orange1.1g036640m.g, orange1.1g036652m.g, orange1.1g036656m.g, orange1.1g036671m.g, orange1.1g036673m.g, orange1.1g036682m.g, orange1.1g036685m.g, orange1.1g036687m.g,
orange1.1g036705m.g, orange1.1g036714m.g, orange1.1g036719m.g, orange1.1g036736m.g, orange1.1g036740m.g, orange1.1g036741m.g, orange1.1g036751m.g, orange1.1g036753m.g, orange1.1g036760m.g, orange1.1g036765m.g, orange1.1g036767m.g, orange1.1g036770m.g, orange1.1g036776m.g, orange1.1g036782m.g, orange1.1g036786m.g, orange1.1g036794m.g, orange1.1g036806m.g, orange1.1g036811m.g, orange1.1g036812m.g, orange1.1g036813m.g, orange1.1g036814m.g, orange1.1g036820m.g, orange1.1g036836m.g, orange1.1g036841m.g, orange1.1g036842m.g,
orange1.1g036869m.g, orange1.1g036870m.g, orange1.1g036880m.g, orange1.1g036886m.g, orange1.1g036890m.g, orange1.1g036895m.g, orange1.1g036901m.g, orange1.1g036903m.g, orange1.1g036909m.g, orange1.1g036912m.g, orange1.1g036914m.g, orange1.1g036915m.g, orange1.1g036916m.g, orange1.1g036917m.g, orange1.1g036932m.g, orange1.1g036939m.g, orange1.1g036946m.g, orange1.1g036959m.g, orange1.1g036967m.g, orange1.1g036977m.g, orange1.1g036978m.g, orange1.1g036984m.g, orange1.1g036986m.g, orange1.1g036989m.g, orange1.1g036994m.g,
orange1.1g036998m.g, orange1.1g037030m.g, orange1.1g037049m.g, orange1.1g037060m.g, orange1.1g037062m.g, orange1.1g037065m.g, orange1.1g037066m.g, orange1.1g037071m.g, orange1.1g037073m.g, orange1.1g037074m.g, orange1.1g037084m.g, orange1.1g037091m.g, orange1.1g037094m.g, orange1.1g037095m.g, orange1.1g037100m.g, orange1.1g037105m.g, orange1.1g037116m.g, orange1.1g037118m.g, orange1.1g037129m.g, orange1.1g037136m.g, orange1.1g037140m.g, orange1.1g037149m.g, orange1.1g037151m.g, orange1.1g037155m.g, orange1.1g037174m.g,
orange1.1g037181m.g, orange1.1g037195m.g, orange1.1g037214m.g, orange1.1g037238m.g, orange1.1g037240m.g, orange1.1g037247m.g, orange1.1g037248m.g, orange1.1g037262m.g, orange1.1g037279m.g, orange1.1g037283m.g, orange1.1g037287m.g, orange1.1g037291m.g, orange1.1g037296m.g, orange1.1g037305m.g, orange1.1g037308m.g, orange1.1g037309m.g, orange1.1g037314m.g, orange1.1g037318m.g, orange1.1g037334m.g, orange1.1g037351m.g, orange1.1g037354m.g, orange1.1g037394m.g, orange1.1g037395m.g, orange1.1g037405m.g, orange1.1g037418m.g,
orange1.1g037423m.g, orange1.1g037427m.g, orange1.1g037448m.g, orange1.1g037456m.g, orange1.1g037470m.g, orange1.1g037479m.g, orange1.1g037480m.g, orange1.1g037483m.g, orange1.1g037487m.g, orange1.1g037489m.g, orange1.1g037490m.g, orange1.1g037520m.g, orange1.1g037522m.g, orange1.1g037534m.g, orange1.1g037539m.g, orange1.1g037545m.g, orange1.1g037546m.g, orange1.1g037563m.g, orange1.1g037570m.g, orange1.1g037584m.g, orange1.1g037588m.g, orange1.1g037604m.g, orange1.1g037607m.g, orange1.1g037608m.g, orange1.1g037622m.g,
orange1.1g037629m.g, orange1.1g037643m.g, orange1.1g037655m.g, orange1.1g037671m.g, orange1.1g037672m.g, orange1.1g037682m.g, orange1.1g037689m.g, orange1.1g037703m.g, orange1.1g037707m.g, orange1.1g037716m.g, orange1.1g037717m.g, orange1.1g037718m.g, orange1.1g037733m.g, orange1.1g037739m.g, orange1.1g037743m.g, orange1.1g037747m.g, orange1.1g037752m.g, orange1.1g037754m.g, orange1.1g037760m.g, orange1.1g037763m.g, orange1.1g037764m.g, orange1.1g037772m.g, orange1.1g037778m.g, orange1.1g037779m.g, orange1.1g037785m.g,
orange1.1g037796m.g, orange1.1g037798m.g, orange1.1g037801m.g, orange1.1g037810m.g, orange1.1g037814m.g, orange1.1g037821m.g, orange1.1g037836m.g, orange1.1g037846m.g, orange1.1g037851m.g, orange1.1g037860m.g, orange1.1g037865m.g, orange1.1g037882m.g, orange1.1g037884m.g, orange1.1g037887m.g, orange1.1g037899m.g, orange1.1g037901m.g, orange1.1g037904m.g, orange1.1g037906m.g, orange1.1g037918m.g, orange1.1g037922m.g, orange1.1g037924m.g, orange1.1g037938m.g, orange1.1g037942m.g, orange1.1g037951m.g, orange1.1g037956m.g,
orange1.1g037958m.g, orange1.1g037961m.g, orange1.1g037968m.g, orange1.1g037972m.g, orange1.1g037980m.g, orange1.1g037987m.g, orange1.1g037991m.g, orange1.1g038003m.g, orange1.1g038007m.g, orange1.1g038013m.g, orange1.1g038018m.g, orange1.1g038019m.g, orange1.1g038034m.g, orange1.1g038038m.g, orange1.1g038042m.g, orange1.1g038049m.g, orange1.1g038051m.g, orange1.1g038062m.g, orange1.1g038079m.g, orange1.1g038087m.g, orange1.1g038093m.g, orange1.1g038094m.g, orange1.1g038096m.g, orange1.1g038097m.g, orange1.1g038104m.g,
orange1.1g038108m.g, orange1.1g038123m.g, orange1.1g038124m.g, orange1.1g038133m.g, orange1.1g038137m.g, orange1.1g038138m.g, orange1.1g038143m.g, orange1.1g038148m.g, orange1.1g038153m.g, orange1.1g038154m.g, orange1.1g038158m.g, orange1.1g038160m.g, orange1.1g038169m.g, orange1.1g038170m.g, orange1.1g038175m.g, orange1.1g038176m.g, orange1.1g038189m.g, orange1.1g038203m.g, orange1.1g038207m.g, orange1.1g038217m.g, orange1.1g038233m.g, orange1.1g038238m.g, orange1.1g038246m.g, orange1.1g038249m.g, orange1.1g038251m.g,
orange1.1g038265m.g, orange1.1g038269m.g, orange1.1g038278m.g, orange1.1g038280m.g, orange1.1g038282m.g, orange1.1g038308m.g, orange1.1g038309m.g, orange1.1g038314m.g, orange1.1g038323m.g, orange1.1g038337m.g, orange1.1g038353m.g, orange1.1g038358m.g, orange1.1g038359m.g, orange1.1g038360m.g, orange1.1g038364m.g, orange1.1g038365m.g, orange1.1g038375m.g, orange1.1g038379m.g, orange1.1g038384m.g, orange1.1g038386m.g, orange1.1g038389m.g, orange1.1g038398m.g, orange1.1g038402m.g, orange1.1g038409m.g, orange1.1g038415m.g,
orange1.1g038418m.g, orange1.1g038422m.g, orange1.1g038427m.g, orange1.1g038451m.g, orange1.1g038462m.g, orange1.1g038468m.g, orange1.1g038476m.g, orange1.1g038485m.g, orange1.1g038499m.g, orange1.1g038510m.g, orange1.1g038514m.g, orange1.1g038515m.g, orange1.1g038518m.g, orange1.1g038519m.g, orange1.1g038522m.g, orange1.1g038525m.g, orange1.1g038527m.g, orange1.1g038535m.g, orange1.1g038538m.g, orange1.1g038555m.g, orange1.1g038564m.g, orange1.1g038567m.g, orange1.1g038580m.g, orange1.1g038583m.g, orange1.1g038585m.g,
orange1.1g038588m.g, orange1.1g038606m.g, orange1.1g038607m.g, orange1.1g038609m.g, orange1.1g038621m.g, orange1.1g038632m.g, orange1.1g038637m.g, orange1.1g038645m.g, orange1.1g038651m.g, orange1.1g038657m.g, orange1.1g038664m.g, orange1.1g038665m.g, orange1.1g038668m.g, orange1.1g038683m.g, orange1.1g038709m.g, orange1.1g038723m.g, orange1.1g038729m.g, orange1.1g038730m.g, orange1.1g038733m.g, orange1.1g038735m.g, orange1.1g038739m.g, orange1.1g038745m.g, orange1.1g038749m.g, orange1.1g038750m.g, orange1.1g038751m.g,
orange1.1g038754m.g, orange1.1g038757m.g, orange1.1g038768m.g, orange1.1g038769m.g, orange1.1g038770m.g, orange1.1g038773m.g, orange1.1g038778m.g, orange1.1g038783m.g, orange1.1g038789m.g, orange1.1g038790m.g, orange1.1g038803m.g, orange1.1g038812m.g, orange1.1g038817m.g, orange1.1g038824m.g, orange1.1g038825m.g, orange1.1g038833m.g, orange1.1g038837m.g, orange1.1g038839m.g, orange1.1g038845m.g, orange1.1g038846m.g, orange1.1g038854m.g, orange1.1g038857m.g, orange1.1g038878m.g, orange1.1g038885m.g, orange1.1g038889m.g,
orange1.1g038894m.g, orange1.1g038898m.g, orange1.1g038900m.g, orange1.1g038906m.g, orange1.1g038908m.g, orange1.1g038911m.g, orange1.1g038921m.g, orange1.1g038922m.g, orange1.1g038941m.g, orange1.1g038944m.g, orange1.1g038951m.g, orange1.1g038956m.g, orange1.1g038972m.g, orange1.1g038978m.g, orange1.1g038979m.g, orange1.1g038981m.g, orange1.1g038982m.g, orange1.1g038983m.g, orange1.1g038986m.g, orange1.1g038987m.g, orange1.1g038999m.g, orange1.1g039000m.g, orange1.1g039013m.g, orange1.1g039014m.g, orange1.1g039017m.g,
orange1.1g039021m.g, orange1.1g039022m.g, orange1.1g039031m.g, orange1.1g039036m.g, orange1.1g039038m.g, orange1.1g039043m.g, orange1.1g039052m.g, orange1.1g039061m.g, orange1.1g039064m.g, orange1.1g039074m.g, orange1.1g039083m.g, orange1.1g039086m.g, orange1.1g039092m.g, orange1.1g039100m.g, orange1.1g039106m.g, orange1.1g039107m.g, orange1.1g039108m.g, orange1.1g039131m.g, orange1.1g039138m.g, orange1.1g039139m.g, orange1.1g039144m.g, orange1.1g039157m.g, orange1.1g039163m.g, orange1.1g039174m.g, orange1.1g039177m.g,
orange1.1g039178m.g, orange1.1g039186m.g, orange1.1g039189m.g, orange1.1g039216m.g, orange1.1g039221m.g, orange1.1g039223m.g, orange1.1g039224m.g, orange1.1g039232m.g, orange1.1g039238m.g, orange1.1g039245m.g, orange1.1g039246m.g, orange1.1g039263m.g, orange1.1g039274m.g, orange1.1g039289m.g, orange1.1g039295m.g, orange1.1g039298m.g, orange1.1g039302m.g, orange1.1g039323m.g, orange1.1g039340m.g, orange1.1g039347m.g, orange1.1g039349m.g, orange1.1g039359m.g, orange1.1g039362m.g, orange1.1g039371m.g, orange1.1g039373m.g,
orange1.1g039385m.g, orange1.1g039388m.g, orange1.1g039397m.g, orange1.1g039398m.g, orange1.1g039401m.g, orange1.1g039409m.g, orange1.1g039410m.g, orange1.1g039412m.g, orange1.1g039415m.g, orange1.1g039420m.g, orange1.1g039443m.g, orange1.1g039445m.g, orange1.1g039449m.g, orange1.1g039451m.g, orange1.1g039459m.g, orange1.1g039464m.g, orange1.1g039466m.g, orange1.1g039469m.g, orange1.1g039471m.g, orange1.1g039475m.g, orange1.1g039490m.g, orange1.1g039491m.g, orange1.1g039492m.g, orange1.1g039518m.g, orange1.1g039519m.g,
orange1.1g039536m.g, orange1.1g039540m.g, orange1.1g039542m.g, orange1.1g039546m.g, orange1.1g039549m.g, orange1.1g039550m.g, orange1.1g039583m.g, orange1.1g039584m.g, orange1.1g039585m.g, orange1.1g039586m.g, orange1.1g039594m.g, orange1.1g039595m.g, orange1.1g039598m.g, orange1.1g039600m.g, orange1.1g039614m.g, orange1.1g039624m.g, orange1.1g039625m.g, orange1.1g039635m.g, orange1.1g039645m.g, orange1.1g039649m.g, orange1.1g039651m.g, orange1.1g039658m.g, orange1.1g039680m.g, orange1.1g039683m.g, orange1.1g039684m.g,
orange1.1g039688m.g, orange1.1g039691m.g, orange1.1g039697m.g, orange1.1g039706m.g, orange1.1g039715m.g, orange1.1g039716m.g, orange1.1g039727m.g, orange1.1g039731m.g, orange1.1g039737m.g, orange1.1g039741m.g, orange1.1g039743m.g, orange1.1g039744m.g, orange1.1g039745m.g, orange1.1g039755m.g, orange1.1g039760m.g, orange1.1g039764m.g, orange1.1g039772m.g, orange1.1g039774m.g, orange1.1g039776m.g, orange1.1g039779m.g, orange1.1g039789m.g, orange1.1g039800m.g, orange1.1g039806m.g, orange1.1g039815m.g, orange1.1g039819m.g,
orange1.1g039833m.g, orange1.1g039842m.g, orange1.1g039858m.g, orange1.1g039859m.g, orange1.1g039863m.g, orange1.1g039864m.g, orange1.1g039891m.g, orange1.1g039894m.g, orange1.1g039900m.g, orange1.1g039917m.g, orange1.1g039918m.g, orange1.1g039922m.g, orange1.1g039926m.g, orange1.1g039928m.g, orange1.1g039943m.g, orange1.1g039952m.g, orange1.1g039963m.g, orange1.1g039965m.g, orange1.1g039969m.g, orange1.1g039977m.g, orange1.1g039985m.g, orange1.1g039991m.g, orange1.1g039999m.g, orange1.1g040000m.g, orange1.1g040008m.g,
orange1.1g040013m.g, orange1.1g040027m.g, orange1.1g040029m.g, orange1.1g040031m.g, orange1.1g040032m.g, orange1.1g040034m.g, orange1.1g040039m.g, orange1.1g040048m.g, orange1.1g040055m.g, orange1.1g040056m.g, orange1.1g040059m.g, orange1.1g040062m.g, orange1.1g040064m.g, orange1.1g040072m.g, orange1.1g040086m.g, orange1.1g040096m.g, orange1.1g040104m.g, orange1.1g040106m.g, orange1.1g040107m.g, orange1.1g040111m.g, orange1.1g040118m.g, orange1.1g040119m.g, orange1.1g040120m.g, orange1.1g040143m.g, orange1.1g040145m.g
